A KEGG organism pathway
Organism: Psychrobacillus glaciei (Prokaryotes > Bacteria > Bacilli > Psychrobacillus)
Projected from a reference pathway through KEGG orthologs, so not all of it need apply to this organism.

[Genes]
  PB01_06640: flagellar hook-basal body complex protein FliE [K02408]
  PB01_06645: flagellar basal body M-ring protein FliF [K02409]
  PB01_06650: flagellar motor switch protein FliG [K02410]
  fliH (PB01_06655): flagellar assembly protein FliH [K02411]
  PB01_06660: flagellar protein export ATPase FliI [K02412; EC 7.4.2.8]
  fliJ (PB01_06665): flagellar export protein FliJ [K02413]
  PB01_06675: hypothetical protein [K02414]
  PB01_06700: flagellar basal body-associated protein FliL [K02415]
  PB01_06705: flagellar motor switch protein FliM [K02416]
  PB01_06710: flagellar motor switch phosphatase FliY [K02417]
  PB01_06720: flagellar protein [K02418]
  fliP (PB01_06725): flagellar biosynthetic protein FliP [K02419]
  fliQ (PB01_06730): flagellar biosynthetic protein FliQ [K02420]
  PB01_06735: flagellar type III secretion system protein FliR [K02421]
  flhA (PB01_06745): flagellar biosynthesis protein FlhA [K02400]
  flhB (PB01_06740): flagellar biosynthesis protein FlhB [K02401]
  PB01_06630: flagellar basal body rod protein FlgB [K02387]
  flgC (PB01_06635): flagellar basal body rod protein FlgC [K02388]
  PB01_06680: flagellar hook assembly protein FlgD [K02389]
  flgF (PB01_06690): flagellar basal-body rod protein FlgF [K02390]
  PB01_03475: flagellar hook-basal body protein [K02391]
  PB01_03480: flagellar hook-basal body protein [K02392]
  PB01_04750: flagellar hook-associated protein FlgK [K02396]
  PB01_04755: flagellar hook-associated protein FlgL [K02397]
  PB01_20645: FlaB [K02406]
  PB01_03535: flagellin [K02406]
  PB01_04775: flagellin [K02406]
  PB01_04785: flagellar hook-associated protein 2 [K02407]
  PB01_04790: flagella export chaperone FliS [K02422]
  PB01_04795: hypothetical protein [K02423]
  PB01_16100: flagellar motor protein MotA [K02556]
  PB01_16095: flagellar motor protein MotB [K02557]
  flgM (PB01_04740): flagellar biosynthesis anti-sigma factor FlgM [K02398]
  PB01_07170: cysteine ABC transporter substrate-binding protein [K02424]
  PB01_00345: amino acid ABC transporter substrate-binding protein [K02424]
  PB01_11865: RNA polymerase sigma factor RpoD [K03086]
  rpoN (PB01_12765): RNA polymerase sigma-54 factor [K03092]
  PB01_06790: FliA/WhiG family RNA polymerase sigma factor [K02405]

This pathway is Flagellar assembly - Psychrobacillus glaciei.
KEGG pathway psyo02040
Class: Cellular Processes > Cell motility
